L-isoleucine biosynthesis in Thiomicrorhabdus xiamenensis

Class: Amino-acid biosynthesis. Proteins placed by automatic annotation (unreviewed entries).

Sub-pathway: 2-oxobutanoate from L-threonine
Step 1 of 1: threonine ammonia-lyase (EC 4.3.1.19). Genes: ilvA (HQN79_07745, A0A7D4TB03)
  L-threonine = 2-oxobutanoate + NH4(+) [RHEA:22108]

Sub-pathway: L-isoleucine from 2-oxobutanoate
Step 1 of 4: acetolactate synthase (EC 2.2.1.6). Genes: ilvN (HQN79_03960, A0A7D4SHV1), HQN79_03955 (A0A7D4SZV2)
  2 pyruvate + H(+) = (2S)-2-acetolactate + CO2 [RHEA:25249]
Step 2 of 4: ketol-acid reductoisomerase (NADP(+)) (EC 1.1.1.86); ketol-acid reductoisomerase [NAD(P)(+)] (EC 1.1.1.383). Genes: ilvC (HQN79_03965, A0A7D4SMN3)
  (2R)-2,3-dihydroxy-3-methylbutanoate + NADP(+) = (2S)-2-acetolactate + NADPH + H(+) [RHEA:22068]
  (2R,3R)-2,3-dihydroxy-3-methylpentanoate + NADP(+) = (S)-2-ethyl-2-hydroxy-3-oxobutanoate + NADPH + H(+) [RHEA:13493]
Step 3 of 4: dihydroxy-acid dehydratase (EC 4.2.1.9). Genes: ilvD (HQN79_03790, A0A7D4NJY9)
  (2R,3R)-2,3-dihydroxy-3-methylpentanoate = (S)-3-methyl-2-oxopentanoate + H2O [RHEA:27694]
  (2R)-2,3-dihydroxy-3-methylbutanoate = 3-methyl-2-oxobutanoate + H2O [RHEA:24809]
Step 4 of 4: branched-chain-amino-acid transaminase (EC 2.6.1.42). Genes: ilvE (HQN79_03105, A0A7D4NQF0)
  L-isoleucine + 2-oxoglutarate = (S)-3-methyl-2-oxopentanoate + L-glutamate [RHEA:24801]
  L-valine + 2-oxoglutarate = 3-methyl-2-oxobutanoate + L-glutamate [RHEA:24813]
  L-leucine + 2-oxoglutarate = 4-methyl-2-oxopentanoate + L-glutamate [RHEA:18321]
